(R)-mevalonate degradation in Nonlabens agnitus

Class: Metabolic intermediate metabolism. Proteins placed by automatic annotation (unreviewed entries).

Sub-pathway: (S)-3-hydroxy-3-methylglutaryl-CoA from (R)-mevalonate
Step 1 of 1: hydroxymethylglutaryl-CoA reductase (EC 1.1.1.88). Genes: BST86_09430 (A0A2S9WV13)
  (R)-mevalonate + 2 NAD(+) + CoA = (3S)-3-hydroxy-3-methylglutaryl-CoA + 2 NADH + 2 H(+) [RHEA:14833]
